C4 acid pathway in Oryza punctata

Class: Photosynthesis. Proteins placed by automatic annotation (unreviewed entries).

Member: alanine transaminase (EC 2.6.1.2). Genes: OPUNC03G05920 (A0A0E0K9Q8), OPUNC07G20930 (A0A0E0LNE0), OPUNC10G07340 (A0A0E0M777)
  L-alanine + 2-oxoglutarate = pyruvate + L-glutamate [RHEA:19453]
Member: alanine--glyoxylate transaminase (EC 2.6.1.44); glycine transaminase (EC 2.6.1.4). Genes: OPUNC07G00440 (A0A0E0LG62)
  glyoxylate + L-alanine = glycine + pyruvate [RHEA:24248]
  glycine + 2-oxoglutarate = glyoxylate + L-glutamate [RHEA:14089]
Other members. Genes: OPUNC09G09830 (A0A0E0M1K6), OPUNC10G07340 (A0A0E0M778), OPUNC10G07350 (A0A0E0M779)
